Terpenoid biosynthesis in Aspergillus puulaauensis

Class: Secondary metabolite biosynthesis. Proteins placed by automatic annotation (unreviewed entries).

Member: 4-hydroxybenzoate polyprenyltransferase (EC 2.5.1.39). Genes: COQ2 (APUU_70470A, A0A7R8ARY4)
  an all-trans-polyprenyl diphosphate + 4-hydroxybenzoate = a 4-hydroxy-3-(all-trans-polyprenyl)benzoate + diphosphate [RHEA:44504]
Other members. Genes: APUU_11664A (A0A7R8AHA2)
